Pathway: Pentose phosphate pathway - Varanus komodoensis (Komodo dragon)
KEGG pathway vko00030
Organism: Varanus komodoensis (Komodo dragon) (Eukaryotes > Animals > Reptiles > Squamata)
Derived from the reference map by orthology, which does not show that the pathway is active here.
Class: Metabolism > Carbohydrate metabolism

[Pentose phosphate pathway (Pentose phosphate cycle) (module M00004, complete in this genome)]
1) beta-D-Glucose 6-phosphate => D-Glucono-1,5-lactone 6-phosphate. beta-D-Glucose 6-phosphate + NADP+ <=> D-Glucono-1,5-lactone 6-phosphate + NADPH + H+ (R02736, EC 1.1.1.363, 1.1.1.49). Catalysed by glucose-6-phosphate 1-dehydrogenase: G6PD (123030051); hexose-6-phosphate dehydrogenase: H6PD (123031051). Alternatively: beta-D-Glucose 6-phosphate + NAD+ <=> D-Glucono-1,5-lactone 6-phosphate + NADH + H+ (R10907, EC 1.1.1.363). Catalysed by glucose-6-phosphate 1-dehydrogenase: G6PD.
2) D-Glucono-1,5-lactone 6-phosphate => 6-Phospho-D-gluconate. D-Glucono-1,5-lactone 6-phosphate + H2O <=> 6-Phospho-D-gluconate (R02035, EC 3.1.1.31). Catalysed by 6-phosphogluconolactonase: PGLS (123023942); hexose-6-phosphate dehydrogenase: H6PD.
3) 6-Phospho-D-gluconate => D-Ribulose 5-phosphate. 6-Phospho-D-gluconate + NADP+ <=> D-Ribulose 5-phosphate + CO2 + NADPH + H+ (R01528, EC 1.1.1.44). Catalysed by 6-phosphogluconate dehydrogenase: PGD (123030981). Alternatively: 6-Phospho-D-gluconate + NAD+ <=> D-Ribulose 5-phosphate + CO2 + NADH + H+ (R10221, EC 1.1.1.343). Catalysed by 6-phosphogluconate dehydrogenase: PGD.
4) D-Ribulose 5-phosphate <=> D-Xylulose 5-phosphate (R01529, EC 5.1.3.1). Catalysed by ribulose-phosphate 3-epimerase: RPE (123024354).
5) From the product of step 3: D-Ribulose 5-phosphate <=> D-Ribose 5-phosphate. D-Ribose 5-phosphate <=> D-Ribulose 5-phosphate (R01056, EC 5.3.1.6). Catalysed by ribose 5-phosphate isomerase A: RPIA (123031881).
6) D-Ribose 5-phosphate + D-Xylulose 5-phosphate <=> Sedoheptulose 7-phosphate + D-Glyceraldehyde 3-phosphate. Sedoheptulose 7-phosphate + D-Glyceraldehyde 3-phosphate <=> D-Ribose 5-phosphate + D-Xylulose 5-phosphate (R01641, EC 2.2.1.1). Catalysed by transketolase: TKTL1 (123030108), TKT (123034215).
7) Sedoheptulose 7-phosphate + D-Glyceraldehyde 3-phosphate <=> D-Erythrose 4-phosphate + D-Fructose 6-phosphate (R08575, EC 2.2.1.2). Catalysed by transaldolase: TALDO1 (123021175).
8) D-Erythrose 4-phosphate + D-Xylulose 5-phosphate <=> D-Fructose 6-phosphate + D-Glyceraldehyde 3-phosphate. D-Fructose 6-phosphate + D-Glyceraldehyde 3-phosphate <=> D-Erythrose 4-phosphate + D-Xylulose 5-phosphate (R01067, EC 2.2.1.1). Catalysed by transketolase: TKTL1, TKT.
9) D-Fructose 6-phosphate <=> alpha-D-Glucose 6-phosphate. alpha-D-Glucose 6-phosphate <=> D-Fructose 6-phosphate (R13199, EC 5.3.1.9). Catalysed by glucose-6-phosphate isomerase: GPI (123025338).
10) alpha-D-Glucose 6-phosphate <=> beta-D-Glucose 6-phosphate (R02739, EC 5.3.1.9). Catalysed by glucose-6-phosphate isomerase: GPI.

[Further reactions]
D-Fructose 6-phosphate => D-Fructose 1,6-bisphosphate. ATP + D-Fructose 6-phosphate <=> ADP + D-Fructose 1,6-bisphosphate (R00756, EC 2.7.1.11). Catalysed by 6-phosphofructokinase 1: PFKP (123020912), PFKL (123025584), 123029763.
D-Fructose 1,6-bisphosphate <=> D-Glyceraldehyde 3-phosphate. D-Fructose 1,6-bisphosphate <=> Glycerone phosphate + D-Glyceraldehyde 3-phosphate (R01068, EC 4.1.2.13). Catalysed by fructose-bisphosphate aldolase, class I: ALDOC (123023648), ALDOA (123032227), ALDOB (123034796).
D-Ribose 5-phosphate <=> 5-Phospho-alpha-D-ribose 1-diphosphate. ATP + D-Ribose 5-phosphate <=> AMP + 5-Phospho-alpha-D-ribose 1-diphosphate (R01049, EC 2.7.6.1). Catalysed by ribose-phosphate pyrophosphokinase: PRPS2 (123024456), PRPS1 (123034904).
D-Fructose 1,6-bisphosphate => D-Fructose 6-phosphate. D-Fructose 1,6-bisphosphate + H2O <=> D-Fructose 6-phosphate + Orthophosphate (R00762, EC 3.1.3.11). Catalysed by fructose-1,6-bisphosphatase I: FBP2 (123031428), FBP1 (123031430).
alpha-D-Glucose 6-phosphate <=> beta-D-Fructose 6-phosphate (R02740, EC 5.3.1.9). Catalysed by glucose-6-phosphate isomerase: GPI.
D-Gluconic acid => 6-Phospho-D-gluconate. ATP + D-Gluconic acid <=> ADP + 6-Phospho-D-gluconate (R01737, EC 2.7.1.12). Catalysed by gluconokinase: IDNK (123031171).
D-Glycerate => 2-Phospho-D-glycerate. D-Glycerate + ATP <=> 2-Phospho-D-glycerate + ADP (R08572, EC 2.7.1.165). Catalysed by glycerate 2-kinase: GLYCTK (123034342).
D-Glucono-1,5-lactone => D-Gluconic acid. D-Glucono-1,5-lactone + H2O <=> D-Gluconic acid (R01519, EC 3.1.1.17). Catalysed by gluconolactonase: 123024855, 123033252.
D-Ribose <=> D-Ribose 5-phosphate. ATP + D-Ribose <=> ADP + D-Ribose 5-phosphate (R01051, EC 2.7.1.15). Catalysed by ribokinase: RBKS (123028501).
alpha-D-Ribose 1-phosphate <=> D-Ribose 5-phosphate (R01057, EC 5.4.2.2, 5.4.2.7). Catalysed by phosphoglucomutase: PGM1 (123023468); phosphoglucomutase / phosphopentomutase: PGM2 (123017089).
Sedoheptulose => Sedoheptulose 7-phosphate. ATP + Sedoheptulose <=> ADP + Sedoheptulose 7-phosphate (R01844, EC 2.7.1.14). Catalysed by sedoheptulokinase: SHPK (123023543).
2-Deoxy-D-ribose 1-phosphate <=> 2-Deoxy-D-ribose 5-phosphate (R02749, EC 5.4.2.7). Catalysed by phosphoglucomutase / phosphopentomutase: PGM2.
2-Deoxy-D-ribose 5-phosphate <=> D-Glyceraldehyde 3-phosphate. 2-Deoxy-D-ribose 5-phosphate <=> D-Glyceraldehyde 3-phosphate + Acetaldehyde (R01066, EC 4.1.2.4). Catalysed by deoxyribose-phosphate aldolase: DERA (123036432).
Deoxyribose <=> 2-Deoxy-D-ribose 5-phosphate. 2-Deoxy-D-ribose 5-phosphate + ADP <=> Deoxyribose + ATP (R02750, EC 2.7.1.15). Catalysed by ribokinase: RBKS.

[Modules complete in this genome]
Pentose phosphate pathway (Pentose phosphate cycle) (M00004)
PRPP biosynthesis, ribose-5P => PRPP (M00005)
Pentose phosphate pathway, oxidative phase, glucose-6P => ribulose-5P (M00006)
Pentose phosphate pathway, non-oxidative phase, fructose-6P => ribose-5P (M00007)
